XMP biosynthesis via de novo pathway in Anoxybacteroides tepidamans

Class: Purine metabolism. Proteins placed by automatic annotation (unreviewed entries).

Sub-pathway: XMP from IMP
Step 1 of 1: IMP dehydrogenase (EC 1.1.1.205). Genes: guaB (HNQ34_003499, A0A7W8ITE1)
  IMP + NAD(+) + H2O = XMP + NADH + H(+) [RHEA:11708]
